# Photosynthesis > photophosphorylation > photosystem II > assembly > assembly factor (RBD1)

Organism: Glycine max
Source: MapMan bin assignment (MapMan store resource 533)

Genes assigned to this bin (1):
- LOC100306607 (rubredoxin domain-containing protein)

Identifier: 1.1.1.3.14
Parent bin: Photosynthesis > photophosphorylation > photosystem II > assembly
